Regulon: LOC103866965 targets
Species: Brassica rapa
Database: PlantRegMap

Genes with the motif in their promoter (788):
LOC103827537 LOC103827625 LOC103827680 LOC103827799 LOC103827899 LOC103828084 LOC103828208 LOC103828413 LOC103828487 LOC103828564 LOC103828587 LOC103828624 LOC103828655 LOC103828753 LOC103828759 LOC103828843 LOC103828873 LOC103828904 LOC103828997 LOC103829044 LOC103829187 LOC103829463 LOC103829558 LOC103829620 LOC103829832
LOC103829836 LOC103829846 LOC103830000 LOC103830001 LOC103830027 LOC103830150 LOC103830186 LOC103830226 LOC103830294 LOC103830318 LOC103830336 LOC103830384 LOC103830402 LOC103830409 LOC103830473 LOC103830529 LOC103830538 LOC103830615 LOC103830636 LOC103830639 LOC103830684 LOC103830710 LOC103830711 LOC103830871 LOC103830936
LOC103830937 LOC103830964 LOC103831083 LOC103831240 LOC103831338 LOC103831375 LOC103831498 LOC103831521 LOC103831556 LOC103831566 LOC103831715 LOC103831765 LOC103831832 LOC103831841 LOC103831904 LOC103832021 LOC103832028 LOC103832087 LOC103832171 LOC103832201 LOC103832266 LOC103832273 LOC103832345 LOC103832369 LOC103832459
LOC103832680 LOC103832712 LOC103832752 LOC103832788 LOC103832857 LOC103832886 LOC103832903 LOC103832937 LOC103832950 LOC103833162 LOC103833367 LOC103833392 LOC103833440 LOC103833581 LOC103833672 LOC103833703 LOC103833727 LOC103833743 LOC103833994 LOC103834062 LOC103834081 LOC103834101 LOC103834135 LOC103834233 LOC103834264
LOC103834445 LOC103834490 LOC103834554 LOC103834679 LOC103834687 LOC103834831 LOC103834832 LOC103834880 LOC103834946 LOC103834978 LOC103835007 LOC103835018 LOC103835060 LOC103835192 LOC103835215 LOC103835394 LOC103835426 LOC103835449 LOC103835485 LOC103835523 LOC103835544 LOC103835674 LOC103835699 LOC103835711 LOC103835774
LOC103835784 LOC103835865 LOC103836064 LOC103836066 LOC103836095 LOC103836132 LOC103836176 LOC103836287 LOC103836310 LOC103836317 LOC103836319 LOC103836432 LOC103836453 LOC103836603 LOC103836726 LOC103836839 LOC103836855 LOC103836857 LOC103836909 LOC103836912 LOC103836922 LOC103836937 LOC103836955 LOC103837236 LOC103837237
LOC103837323 LOC103837352 LOC103837374 LOC103837493 LOC103837577 LOC103837580 LOC103837616 LOC103837634 LOC103837687 LOC103837690 LOC103837699 LOC103837717 LOC103837804 LOC103837836 LOC103837884 LOC103837900 LOC103837915 LOC103837956 LOC103837995 LOC103838064 LOC103838084 LOC103838117 LOC103838205 LOC103838313 LOC103838352
LOC103838428 LOC103838479 LOC103838531 LOC103838585 LOC103838600 LOC103838608 LOC103838614 LOC103838764 LOC103838933 LOC103838950 LOC103839019 LOC103839020 LOC103839181 LOC103839200 LOC103839254 LOC103839386 LOC103839427 LOC103839431 LOC103839444 LOC103839479 LOC103839543 LOC103839584 LOC103839588 LOC103839597 LOC103839780
LOC103839853 LOC103839857 LOC103839876 LOC103839883 LOC103839887 LOC103840047 LOC103840051 LOC103840130 LOC103840131 LOC103840167 LOC103840222 LOC103840416 LOC103840471 LOC103840477 LOC103840536 LOC103840565 LOC103840588 LOC103840603 LOC103840609 LOC103840831 LOC103840847 LOC103840856 LOC103840877 LOC103840993 LOC103841052
LOC103841079 LOC103841183 LOC103841215 LOC103841386 LOC103841390 LOC103841493 LOC103841845 LOC103841907 LOC103842033 LOC103842034 LOC103842081 LOC103842141 LOC103842166 LOC103842172 LOC103842217 LOC103842427 LOC103842441 LOC103842489 LOC103842639 LOC103842845 LOC103842918 LOC103842957 LOC103842976 LOC103843115 LOC103843285
LOC103843304 LOC103843354 LOC103843357 LOC103843417 LOC103843426 LOC103843472 LOC103843536 LOC103843622 LOC103843623 LOC103843667 LOC103843774 LOC103843980 LOC103844080 LOC103844084 LOC103844097 LOC103844176 LOC103844179 LOC103844209 LOC103844303 LOC103844304 LOC103844334 LOC103844491 LOC103844572 LOC103844576 LOC103844586
LOC103844639 LOC103844668 LOC103844736 LOC103844742 LOC103844829 LOC103844871 LOC103844886 LOC103844928 LOC103845031 LOC103845032 LOC103845053 LOC103845210 LOC103845213 LOC103845447 LOC103845455 LOC103845458 LOC103845563 LOC103845613 LOC103845650 LOC103845717 LOC103845763 LOC103845792 LOC103845821 LOC103845864 LOC103845897
LOC103845930 LOC103846007 LOC103846031 LOC103846041 LOC103846183 LOC103846319 LOC103846324 LOC103846329 LOC103846385 LOC103846454 LOC103846567 LOC103846663 LOC103846733 LOC103846767 LOC103846813 LOC103846816 LOC103846817 LOC103846833 LOC103846918 LOC103846983 LOC103846998 LOC103847068 LOC103847142 LOC103847163 LOC103847233
LOC103847234 LOC103847238 LOC103847244 LOC103847245 LOC103847318 LOC103847334 LOC103847369 LOC103847469 LOC103847480 LOC103847509 LOC103847531 LOC103847596 LOC103847633 LOC103847635 LOC103847645 LOC103847989 LOC103848188 LOC103848377 LOC103848554 LOC103848629 LOC103848717 LOC103848742 LOC103848757 LOC103848849 LOC103848989
LOC103848996 LOC103849001 LOC103849035 LOC103849063 LOC103849089 LOC103849185 LOC103849200 LOC103849246 LOC103849351 LOC103849359 LOC103849607 LOC103849641 LOC103849678 LOC103849715 LOC103849881 LOC103849917 LOC103849942 LOC103849982 LOC103850016 LOC103850084 LOC103850100 LOC103850172 LOC103850265 LOC103850481 LOC103850518
LOC103850531 LOC103850770 LOC103850824 LOC103850826 LOC103850978 LOC103850989 LOC103850990 LOC103850993 LOC103851027 LOC103851046 LOC103851103 LOC103851417 LOC103851458 LOC103851513 LOC103851709 LOC103851771 LOC103851807 LOC103851815 LOC103851829 LOC103851906 LOC103851967 LOC103852004 LOC103852009 LOC103852022 LOC103852033
LOC103852115 LOC103852239 LOC103852391 LOC103852470 LOC103852633 LOC103852649 LOC103852753 LOC103852819 LOC103852838 LOC103852867 LOC103852929 LOC103852986 LOC103853054 LOC103853072 LOC103853087 LOC103853111 LOC103853147 LOC103853152 LOC103853159 LOC103853235 LOC103853270 LOC103853301 LOC103853312 LOC103853394 LOC103853510
LOC103853612 LOC103853670 LOC103853729 LOC103853761 LOC103853763 LOC103853778 LOC103853934 LOC103854117 LOC103854213 LOC103854218 LOC103854249 LOC103854293 LOC103854315 LOC103854386 LOC103854415 LOC103854575 LOC103854619 LOC103854762 LOC103854784 LOC103854824 LOC103854864 LOC103854898 LOC103854977 LOC103855009 LOC103855064
LOC103855206 LOC103855215 LOC103855243 LOC103855276 LOC103855283 LOC103855493 LOC103855514 LOC103855517 LOC103855536 LOC103855541 LOC103855579 LOC103855612 LOC103855673 LOC103855727 LOC103855730 LOC103855735 LOC103855758 LOC103855928 LOC103855940 LOC103855955 LOC103855997 LOC103856078 LOC103856079 LOC103856100 LOC103856122
LOC103856159 LOC103856160 LOC103856175 LOC103856199 LOC103856244 LOC103856246 LOC103856259 LOC103856267 LOC103856298 LOC103856384 LOC103856427 LOC103856500 LOC103856524 LOC103856551 LOC103856670 LOC103856689 LOC103856808 LOC103856810 LOC103856829 LOC103856852 LOC103856853 LOC103856901 LOC103856930 LOC103856957 LOC103857095
LOC103857223 LOC103857235 LOC103857309 LOC103857410 LOC103857425 LOC103857471 LOC103857495 LOC103857503 LOC103857687 LOC103857787 LOC103857921 LOC103858023 LOC103858044 LOC103858075 LOC103858213 LOC103858218 LOC103858227 LOC103858228 LOC103858323 LOC103858392 LOC103858434 LOC103858463 LOC103858470 LOC103858590 LOC103858626
LOC103858661 LOC103858841 LOC103858976 LOC103859024 LOC103859056 LOC103859122 LOC103859139 LOC103859155 LOC103859220 LOC103859266 LOC103859296 LOC103859461 LOC103859499 LOC103859505 LOC103859568 LOC103859572 LOC103859607 LOC103859666 LOC103859833 LOC103859845 LOC103859879 LOC103859881 LOC103860013 LOC103860026 LOC103860082
LOC103860368 LOC103860378 LOC103860712 LOC103860845 LOC103860958 LOC103860972 LOC103861309 LOC103861408 LOC103861409 LOC103861413 LOC103861418 LOC103861517 LOC103861633 LOC103861712 LOC103861749 LOC103861882 LOC103861884 LOC103861948 LOC103861975 LOC103862038 LOC103862065 LOC103862067 LOC103862098 LOC103862122 LOC103862123
LOC103862167 LOC103862222 LOC103862386 LOC103862525 LOC103862567 LOC103862602 LOC103862659 LOC103862661 LOC103862671 LOC103862737 LOC103862784 LOC103862808 LOC103862827 LOC103862846 LOC103862865 LOC103862919 LOC103863263 LOC103863326 LOC103863336 LOC103863360 LOC103863372 LOC103863453 LOC103863515 LOC103863773 LOC103863941
LOC103863961 LOC103863995 LOC103863997 LOC103864121 LOC103864150 LOC103864165 LOC103864359 LOC103864424 LOC103864447 LOC103864499 LOC103864553 LOC103864599 LOC103864602 LOC103864612 LOC103864761 LOC103864796 LOC103864995 LOC103865046 LOC103865084 LOC103865117 LOC103865147 LOC103865177 LOC103865194 LOC103865257 LOC103865276
LOC103865475 LOC103865486 LOC103865489 LOC103865490 LOC103865491 LOC103865515 LOC103865524 LOC103865697 LOC103865766 LOC103865781 LOC103865874 LOC103865877 LOC103865972 LOC103865978 LOC103865990 LOC103866017 LOC103866053 LOC103866056 LOC103866060 LOC103866062 LOC103866227 LOC103866532 LOC103866539 LOC103866544 LOC103866545
LOC103866631 LOC103866647 LOC103866685 LOC103866987 LOC103867008 LOC103867073 LOC103867187 LOC103867217 LOC103867370 LOC103867373 LOC103867441 LOC103867551 LOC103867681 LOC103867696 LOC103867719 LOC103867721 LOC103867834 LOC103867880 LOC103867941 LOC103867949 LOC103867990 LOC103867993 LOC103868025 LOC103868033 LOC103868103
LOC103868105 LOC103868142 LOC103868162 LOC103868205 LOC103868348 LOC103868418 LOC103868422 LOC103868445 LOC103868512 LOC103868536 LOC103868556 LOC103868603 LOC103868630 LOC103868713 LOC103868907 LOC103868938 LOC103868976 LOC103869013 LOC103869196 LOC103869370 LOC103869444 LOC103869581 LOC103869604 LOC103869637 LOC103869651
LOC103869919 LOC103869959 LOC103869984 LOC103870031 LOC103870255 LOC103870514 LOC103870570 LOC103870681 LOC103870743 LOC103870821 LOC103870835 LOC103870882 LOC103870989 LOC103870997 LOC103871056 LOC103871319 LOC103871531 LOC103871574 LOC103871877 LOC103872012 LOC103872035 LOC103872040 LOC103872127 LOC103872223 LOC103872274
LOC103872364 LOC103872366 LOC103872369 LOC103872456 LOC103872507 LOC103872562 LOC103872581 LOC103872739 LOC103872786 LOC103872814 LOC103872999 LOC103873017 LOC103873033 LOC103873046 LOC103873047 LOC103873101 LOC103873126 LOC103873190 LOC103873204 LOC103873227 LOC103873239 LOC103873287 LOC103873437 LOC103873528 LOC103873602
LOC103873603 LOC103873633 LOC103873733 LOC103873740 LOC103873753 LOC103873922 LOC103873942 LOC103873948 LOC103873985 LOC103874340 LOC103874356 LOC103874393 LOC103874463 LOC103874507 LOC103874750 LOC103874783 LOC103874793 LOC103874798 LOC103874805 LOC103874899 LOC103875014 LOC103875155 LOC103875197 LOC103875225 LOC103875254
LOC103875333 LOC103875354 LOC103875432 MIR5716 TRNAA-AGC TRNAA-CGC TRNAA-UGC TRNAD-GUC TRNAG-GCC TRNAG-UCC TRNAI-UAU TRNAK-UUU TRNAR-UCU
